AGORA2 Lachnospiraceae nov ERR2221187: Heme synthesis
Organism: Lachnospiraceae nov ERR2221187
5 reactions and 4 genes.
Reactions are grouped by the subsystem they have in other AGORA2 strains.

- Coproporphyrinogen III + 2 proton + O2 -> 2 Carbon dioxide + 2 Water + Protoporphyrinogen IX in the cytoplasm. Coproporphyrinogen Oxidase (O2 Required) (EC 1.3.3.3), encoded by ERR2221187.contigs.RAST.CDS.2589. Rhea 18260; KEGG R03220; MetaNetX MNXR96880.
- L-Glutamate 1-semialdehyde <-> 5-Amino-4-oxopentanoate in the cytoplasm. glutamate-1-semialdehyde aminotransferase (EC 5.4.3.8), encoded by ERR2221187.contigs.RAST.CDS.1798. MetaNetX MNXR2422.
- 2 5-Amino-4-oxopentanoate -> 2 Water + proton + Porphobilinogen in the cytoplasm. Porphobilinogen Synthase (EC 4.2.1.24), encoded by ERR2221187.contigs.RAST.CDS.1817. Rhea 24067; KEGG R00036; MetaNetX MNXR103095.
- Water + 4 Porphobilinogen -> Hydroxymethylbilane + 4 Ammonium in the cytoplasm. Hydroxymethylbilane Synthase (EC 2.5.1.61, 4.3.1.8), encoded by ERR2221187.contigs.RAST.CDS.1802. Rhea 13188; KEGG R00084; MetaNetX MNXR100658.
- Hydroxymethylbilane -> Water + Uroporphyrinogen III in the cytoplasm. Uroporphyrinogen-Iii Synthase (EC 4.2.1.75), no gene assigned. KEGG R03165; MetaNetX MNXR105139.